7,8-dihydroneopterin triphosphate biosynthesis in Corynebacterium oculi

Class: Cofactor biosynthesis. Proteins placed by automatic annotation (unreviewed entries).

Sub-pathway: 7,8-dihydroneopterin triphosphate from GTP
Step 1 of 1: GTP cyclohydrolase I (EC 3.5.4.16). Genes: folE (Cocul_02158, A0A0Q0UAM0)
  GTP + H2O = 7,8-dihydroneopterin 3'-triphosphate + formate + H(+) [RHEA:17473]
